# Chloroalkane and chloroalkene degradation - Actinoalloteichus hymeniacidonis
KEGG pathway ahm00625
Organism: Actinoalloteichus hymeniacidonis (Prokaryotes > Bacteria > Actinomycetota > Actinoalloteichus)
Derived from the reference map by orthology, which does not show that the pathway is active here.
Class: Metabolism > Xenobiotics biodegradation and metabolism

[Reactions]
- Chloroacetaldehyde => Chloroacetic acid. Chloroacetaldehyde + NAD+ + H2O <=> Chloroacetic acid + NADH + H+ (R05286, EC 1.2.1.3). Catalysed by aldehyde dehydrogenase (NAD+): TL08_07930, TL08_24300.
- Chloroacetic acid => Glycolate. Chloroacetic acid + H2O <=> Glycolate + Hydrochloric acid (R05287, EC 3.8.1.3). Catalysed by haloacetate dehalogenase: TL08_15075.
- trans-3-Chloroallyl aldehyde => trans-3-Chloroacrylic acid. trans-3-Chloroallyl aldehyde + H2O <=> trans-3-Chloroacrylic acid + 2 H+ (R05237, EC 1.2.1.3). Catalysed by aldehyde dehydrogenase (NAD+): TL08_07930, TL08_24300.
- cis-3-Chloroallyl aldehyde => cis-3-Chloroacrylic acid. cis-3-Chloroallyl aldehyde + H2O <=> cis-3-Chloroacrylic acid + 2 H+ (R05238, EC 1.2.1.3). Catalysed by aldehyde dehydrogenase (NAD+): TL08_07930, TL08_24300.
